# Phenylalanine, tyrosine and tryptophan biosynthesis - Parasedimentitalea marina
KEGG pathway sedi00400
Organism: Parasedimentitalea marina (Prokaryotes > Bacteria > Alphaproteobacteria > Parasedimentitalea)
Genes are placed on KEGG's reference pathway by orthology. The organism may not use every step.
Class: Metabolism > Amino acid metabolism

Shikimate pathway, phosphoenolpyruvate + erythrose-4P => chorismate (module M00022, complete in this genome):
(1) Phosphoenolpyruvate + D-Erythrose 4-phosphate => 2-Dehydro-3-deoxy-D-arabino-heptonate 7-phosphate. Phosphoenolpyruvate + D-Erythrose 4-phosphate + H2O <=> 2-Dehydro-3-deoxy-D-arabino-heptonate 7-phosphate + Orthophosphate (R01826, EC 2.5.1.54). Catalysed by 3-deoxy-7-phosphoheptulonate synthase: EBB79_10620.
(2) 2-Dehydro-3-deoxy-D-arabino-heptonate 7-phosphate => 3-Dehydroquinate. 2-Dehydro-3-deoxy-D-arabino-heptonate 7-phosphate <=> 3-Dehydroquinate + Orthophosphate (R03083, EC 4.2.3.4). Catalysed by 3-dehydroquinate synthase: EBB79_11065.
(3) 3-Dehydroquinate <=> 3-Dehydroshikimate. 3-Dehydroquinate <=> 3-Dehydroshikimate + H2O (R03084, EC 4.2.1.10). Catalysed by 3-dehydroquinate dehydratase II: aroQ (EBB79_10535).
(4) 3-Dehydroshikimate <=> Shikimate. Shikimate + NADP+ <=> 3-Dehydroshikimate + NADPH + H+ (R02413, EC 1.1.1.25). Catalysed by shikimate dehydrogenase: EBB79_20700.
(5) Shikimate => Shikimate 3-phosphate. ATP + Shikimate <=> ADP + Shikimate 3-phosphate (R02412, EC 2.7.1.71). Catalysed by shikimate kinase: EBB79_11070.
(6) Shikimate 3-phosphate <=> 5-O-(1-Carboxyvinyl)-3-phosphoshikimate. Phosphoenolpyruvate + Shikimate 3-phosphate <=> Orthophosphate + 5-O-(1-Carboxyvinyl)-3-phosphoshikimate (R03460, EC 2.5.1.19). Catalysed by 3-phosphoshikimate 1-carboxyvinyltransferase: aroA (EBB79_16935).
(7) 5-O-(1-Carboxyvinyl)-3-phosphoshikimate => Chorismate. 5-O-(1-Carboxyvinyl)-3-phosphoshikimate <=> Chorismate + Orthophosphate (R01714, EC 4.2.3.5). Catalysed by chorismate synthase: EBB79_20055.

Tryptophan biosynthesis, chorismate => tryptophan (module M00023, complete in this genome):
(1) Chorismate => Anthranilate. Chorismate + Ammonia <=> Anthranilate + Pyruvate + H2O (R00985, EC 4.1.3.27). Catalysed by anthranilate synthase component I: EBB79_09885, EBB79_14845; anthranilate synthase component II: EBB79_09870. Alternatively: Chorismate + L-Glutamine <=> Anthranilate + Pyruvate + L-Glutamate (R00986, EC 4.1.3.27). Catalysed by anthranilate synthase component I: EBB79_09885, EBB79_14845; anthranilate synthase component II: EBB79_09870.
(2) Anthranilate <=> N-(5-Phospho-D-ribosyl)anthranilate. N-(5-Phospho-D-ribosyl)anthranilate + Diphosphate <=> Anthranilate + 5-Phospho-alpha-D-ribose 1-diphosphate (R01073, EC 2.4.2.18). Catalysed by anthranilate phosphoribosyltransferase: trpD (EBB79_09865).
(3) N-(5-Phospho-D-ribosyl)anthranilate <=> 1-(2-Carboxyphenylamino)-1-deoxy-D-ribulose 5-phosphate (R03509, EC 5.3.1.24). Catalysed by phosphoribosylanthranilate isomerase: EBB79_16905.
(4) 1-(2-Carboxyphenylamino)-1-deoxy-D-ribulose 5-phosphate <=> Indoleglycerol phosphate. 1-(2-Carboxyphenylamino)-1-deoxy-D-ribulose 5-phosphate <=> Indoleglycerol phosphate + CO2 + H2O (R03508, EC 4.1.1.48). Catalysed by indole-3-glycerol phosphate synthase: trpC (EBB79_09855).
(5) Indoleglycerol phosphate <=> L-Tryptophan. L-Serine + Indoleglycerol phosphate <=> L-Tryptophan + D-Glyceraldehyde 3-phosphate + H2O (R02722, EC 4.2.1.20). Catalysed by tryptophan synthase alpha chain: EBB79_16475; tryptophan synthase beta chain: trpB (EBB79_16895); tryptophan synthase beta chain: trpB (EBB79_20825).

Phenylalanine biosynthesis, chorismate => phenylpyruvate => phenylalanine (module M00024, partly present):
(1) Chorismate <=> Prephenate (R01715, EC 5.4.99.5). Catalysed by chorismate mutase: EBB79_00810.
(2) Prephenate => Phenylpyruvate. Prephenate <=> Phenylpyruvate + H2O + CO2 (R01373, EC 4.2.1.51). Catalysed by prephenate dehydratase: EBB79_18205.
(3) Phenylpyruvate <=> L-Phenylalanine. L-Phenylalanine + 2-Oxoglutarate <=> Phenylpyruvate + L-Glutamate (R00694, EC 2.6.1.1, 2.6.1.9). Catalysed by aspartate aminotransferase: EBB79_13710; aspartate aminotransferase: EBB79_18805; histidinol-phosphate aminotransferase: EBB79_15500, EBB79_16340.

Further reactions:
  Prephenate <=> 3-(4-Hydroxyphenyl)pyruvate. Prephenate + NAD+ <=> 3-(4-Hydroxyphenyl)pyruvate + CO2 + NADH + H+ (R01728, EC 1.3.1.12). Catalysed by cyclohexadieny/prephenate dehydrogenase: EBB79_16335.
  3-(4-Hydroxyphenyl)pyruvate <=> L-Tyrosine. L-Tyrosine + 2-Oxoglutarate <=> 3-(4-Hydroxyphenyl)pyruvate + L-Glutamate (R00734, EC 2.6.1.1, 2.6.1.9). Catalysed by aspartate aminotransferase: EBB79_13710; aspartate aminotransferase: EBB79_18805; histidinol-phosphate aminotransferase: EBB79_15500, EBB79_16340.
  L-Arogenate => L-Tyrosine. L-Arogenate + NAD+ <=> L-Tyrosine + CO2 + NADH + H+ (R00732, EC 1.3.1.43). Catalysed by cyclohexadieny/prephenate dehydrogenase: EBB79_16335.
  L-Arogenate => L-Phenylalanine. L-Arogenate <=> L-Phenylalanine + H2O + CO2 (R00691, EC 4.2.1.51). Catalysed by prephenate dehydratase: EBB79_18205.
  3-Dehydroshikimate => 3,4-Dihydroxybenzoate. 3-Dehydroshikimate <=> 3,4-Dihydroxybenzoate + H2O (R01627, EC 4.2.1.118). Catalysed by 3-dehydroshikimate dehydratase: EBB79_14375.
  Shikimate <=> 3-Dehydroshikimate. Shikimate + NAD+ <=> 3-Dehydroshikimate + NADH + H+ (R06847, EC 1.1.1.24). Catalysed by quinate/shikimate dehydrogenase (NAD+): EBB79_14370.
  Indoleglycerol phosphate <=> Indole. Indoleglycerol phosphate <=> Indole + D-Glyceraldehyde 3-phosphate (R02340, EC 4.2.1.20). Catalysed by tryptophan synthase alpha chain: EBB79_16475; tryptophan synthase beta chain: trpB; tryptophan synthase beta chain: trpB.
  Indole => L-Tryptophan. L-Serine + Indole <=> L-Tryptophan + H2O (R00674, EC 4.2.1.20). Catalysed by tryptophan synthase alpha chain: EBB79_16475; tryptophan synthase beta chain: trpB; tryptophan synthase beta chain: trpB.
  Quinate <=> 3-Dehydroquinate. Quinate + NAD+ <=> 3-Dehydroquinate + NADH + H+ (R01872, EC 1.1.1.24). Catalysed by quinate/shikimate dehydrogenase (NAD+): EBB79_14370.

Modules complete in this genome:
  Shikimate pathway, phosphoenolpyruvate + erythrose-4P => chorismate (M00022)
  Tryptophan biosynthesis, chorismate => tryptophan (M00023)
